MapMan bin: Phytohormone action > abscisic acid > perception and signalling > receptor activities > cytoplasm-localized receptor complex > receptor component PYL/RCAR
Species: Triticum dicoccoides
Database: MapMan bin assignment (PLAZA 5.0)
Identifier: 11.1.2.1.1.1
Parent bin: Phytohormone action > abscisic acid > perception and signalling > receptor activities > cytoplasm-localized receptor complex

Genes assigned to this bin (18):
- TRIDC2AG010220
- LOC119277457 (abscisic acid receptor PYL4-like)
- TRIDC3BG031080
- LOC119348665 (abscisic acid receptor PYL4-like)
- LOC119296385 (abscisic acid receptor PYL4-like)
- LOC119368673 (abscisic acid receptor PYL5)
- LOC119334380 (abscisic acid receptor PYL9-like)
- TRIDC2BG012150
- LOC119269454 (abscisic acid receptor PYL4-like)
- TRIDC3AG020730
- TRIDC1BG034550
- LOC119340057 (abscisic acid receptor PYL3-like)
- LOC119329634 (abscisic acid receptor PYL5-like)
- LOC119285436 (abscisic acid receptor PYL4-like)
- TRIDC7BG043710
- LOC119331108 (abscisic acid receptor PYL3-like)
- TRIDC1AG029100
- LOC119283623 (abscisic acid receptor PYL4-like)
